# MELO3C003695 targets (part 3 of 3)

Organism: Cucumis melo
Source: PlantRegMap
Method: promoter scan with the factor's binding motif, no further support

Genes with the motif in their promoter, continued:
MELO3C018156, MELO3C018164, MELO3C018170, MELO3C018171, MELO3C018173, MELO3C018177, MELO3C018182, MELO3C018184, MELO3C018185, MELO3C018189, MELO3C018190, MELO3C018192, MELO3C018193, MELO3C018199, MELO3C018202, MELO3C018220, MELO3C018222, MELO3C018238, MELO3C018261, MELO3C018266, MELO3C018275, MELO3C018276, MELO3C018280, MELO3C018285, MELO3C018290,
MELO3C018305, MELO3C018311, MELO3C018318, MELO3C018319, MELO3C018320, MELO3C018335, MELO3C018337, MELO3C018341, MELO3C018345, MELO3C018346, MELO3C018348, MELO3C018350, MELO3C018351, MELO3C018358, MELO3C018362, MELO3C018366, MELO3C018370, MELO3C018372, MELO3C018376, MELO3C018379, MELO3C018380, MELO3C018382, MELO3C018388, MELO3C018390, MELO3C018392,
MELO3C018395, MELO3C018422, MELO3C018428, MELO3C018433, MELO3C018434, MELO3C018435, MELO3C018440, MELO3C018446, MELO3C018447, MELO3C018448, MELO3C018450, MELO3C018451, MELO3C018456, MELO3C018457, MELO3C018462, MELO3C018470, MELO3C018472, MELO3C018476, MELO3C018477, MELO3C018480, MELO3C018491, MELO3C018495, MELO3C018498, MELO3C018501, MELO3C018502,
MELO3C018535, MELO3C018548, MELO3C018549, MELO3C018552, MELO3C018554, MELO3C018572, MELO3C018575, MELO3C018585, MELO3C018586, MELO3C018587, MELO3C018602, MELO3C018617, MELO3C018618, MELO3C018640, MELO3C018641, MELO3C018655, MELO3C018657, MELO3C018665, MELO3C018678, MELO3C018687, MELO3C018695, MELO3C018700, MELO3C018705, MELO3C018707, MELO3C018728,
MELO3C018737, MELO3C018743, MELO3C018744, MELO3C018746, MELO3C018758, MELO3C018766, MELO3C018769, MELO3C018778, MELO3C018779, MELO3C018783, MELO3C018790, MELO3C018792, MELO3C018800, MELO3C018806, MELO3C018808, MELO3C018812, MELO3C018816, MELO3C018820, MELO3C018822, MELO3C018825, MELO3C018827, MELO3C018828, MELO3C018837, MELO3C018842, MELO3C018852,
MELO3C018869, MELO3C018884, MELO3C018886, MELO3C018893, MELO3C018895, MELO3C018899, MELO3C018900, MELO3C018908, MELO3C018909, MELO3C018914, MELO3C018915, MELO3C018920, MELO3C018921, MELO3C018923, MELO3C018933, MELO3C018939, MELO3C018957, MELO3C018961, MELO3C018964, MELO3C018967, MELO3C018969, MELO3C018973, MELO3C018978, MELO3C019009, MELO3C019010,
MELO3C019016, MELO3C019017, MELO3C019024, MELO3C019033, MELO3C019038, MELO3C019050, MELO3C019063, MELO3C019068, MELO3C019071, MELO3C019072, MELO3C019085, MELO3C019087, MELO3C019090, MELO3C019094, MELO3C019095, MELO3C019116, MELO3C019121, MELO3C019122, MELO3C019133, MELO3C019136, MELO3C019145, MELO3C019149, MELO3C019153, MELO3C019166, MELO3C019170,
MELO3C019174, MELO3C019175, MELO3C019186, MELO3C019194, MELO3C019200, MELO3C019205, MELO3C019211, MELO3C019218, MELO3C019223, MELO3C019224, MELO3C019225, MELO3C019230, MELO3C019232, MELO3C019234, MELO3C019235, MELO3C019238, MELO3C019242, MELO3C019248, MELO3C019249, MELO3C019252, MELO3C019257, MELO3C019269, MELO3C019278, MELO3C019288, MELO3C019291,
MELO3C019292, MELO3C019299, MELO3C019317, MELO3C019318, MELO3C019322, MELO3C019350, MELO3C019351, MELO3C019352, MELO3C019354, MELO3C019356, MELO3C019364, MELO3C019365, MELO3C019367, MELO3C019369, MELO3C019373, MELO3C019374, MELO3C019380, MELO3C019383, MELO3C019385, MELO3C019386, MELO3C019391, MELO3C019394, MELO3C019399, MELO3C019401, MELO3C019429,
MELO3C019430, MELO3C019435, MELO3C019438, MELO3C019444, MELO3C019455, MELO3C019456, MELO3C019461, MELO3C019463, MELO3C019464, MELO3C019467, MELO3C019468, MELO3C019487, MELO3C019492, MELO3C019503, MELO3C019506, MELO3C019508, MELO3C019510, MELO3C019515, MELO3C019524, MELO3C019528, MELO3C019529, MELO3C019536, MELO3C019548, MELO3C019551, MELO3C019558,
MELO3C019570, MELO3C019577, MELO3C019581, MELO3C019585, MELO3C019586, MELO3C019597, MELO3C019603, MELO3C019607, MELO3C019618, MELO3C019626, MELO3C019635, MELO3C019644, MELO3C019646, MELO3C019649, MELO3C019650, MELO3C019663, MELO3C019672, MELO3C019673, MELO3C019675, MELO3C019683, MELO3C019684, MELO3C019687, MELO3C019691, MELO3C019693, MELO3C019706,
MELO3C019716, MELO3C019718, MELO3C019728, MELO3C019729, MELO3C019731, MELO3C019742, MELO3C019745, MELO3C019747, MELO3C019751, MELO3C019752, MELO3C019754, MELO3C019762, MELO3C019765, MELO3C019770, MELO3C019772, MELO3C019773, MELO3C019777, MELO3C019778, MELO3C019784, MELO3C019792, MELO3C019794, MELO3C019803, MELO3C019814, MELO3C019820, MELO3C019834,
MELO3C019839, MELO3C019840, MELO3C019850, MELO3C019851, MELO3C019853, MELO3C019859, MELO3C019861, MELO3C019867, MELO3C019869, MELO3C019870, MELO3C019874, MELO3C019883, MELO3C019893, MELO3C019897, MELO3C019902, MELO3C019905, MELO3C019911, MELO3C019914, MELO3C019927, MELO3C019935, MELO3C019940, MELO3C019942, MELO3C019946, MELO3C019953, MELO3C019960,
MELO3C019963, MELO3C019970, MELO3C019976, MELO3C019980, MELO3C019985, MELO3C019986, MELO3C019989, MELO3C019993, MELO3C020007, MELO3C020014, MELO3C020025, MELO3C020036, MELO3C020038, MELO3C020043, MELO3C020050, MELO3C020051, MELO3C020056, MELO3C020060, MELO3C020061, MELO3C020068, MELO3C020069, MELO3C020071, MELO3C020073, MELO3C020074, MELO3C020080,
MELO3C020087, MELO3C020088, MELO3C020105, MELO3C020107, MELO3C020127, MELO3C020129, MELO3C020135, MELO3C020136, MELO3C020144, MELO3C020150, MELO3C020153, MELO3C020163, MELO3C020193, MELO3C020196, MELO3C020198, MELO3C020201, MELO3C020208, MELO3C020209, MELO3C020211, MELO3C020222, MELO3C020240, MELO3C020243, MELO3C020262, MELO3C020266, MELO3C020281,
MELO3C020289, MELO3C020293, MELO3C020297, MELO3C020303, MELO3C020304, MELO3C020309, MELO3C020321, MELO3C020324, MELO3C020327, MELO3C020329, MELO3C020330, MELO3C020331, MELO3C020332, MELO3C020333, MELO3C020340, MELO3C020350, MELO3C020355, MELO3C020357, MELO3C020370, MELO3C020375, MELO3C020380, MELO3C020381, MELO3C020382, MELO3C020391, MELO3C020395,
MELO3C020400, MELO3C020401, MELO3C020404, MELO3C020406, MELO3C020418, MELO3C020429, MELO3C020445, MELO3C020446, MELO3C020457, MELO3C020465, MELO3C020467, MELO3C020469, MELO3C020497, MELO3C020499, MELO3C020500, MELO3C020506, MELO3C020521, MELO3C020522, MELO3C020529, MELO3C020541, MELO3C020543, MELO3C020544, MELO3C020547, MELO3C020550, MELO3C020552,
MELO3C020558, MELO3C020576, MELO3C020577, MELO3C020581, MELO3C020582, MELO3C020589, MELO3C020593, MELO3C020595, MELO3C020596, MELO3C020598, MELO3C020601, MELO3C020611, MELO3C020614, MELO3C020618, MELO3C020630, MELO3C020631, MELO3C020633, MELO3C020638, MELO3C020641, MELO3C020643, MELO3C020651, MELO3C020660, MELO3C020666, MELO3C020675, MELO3C020676,
MELO3C020678, MELO3C020683, MELO3C020684, MELO3C020685, MELO3C020695, MELO3C020696, MELO3C020698, MELO3C020700, MELO3C020704, MELO3C020711, MELO3C020712, MELO3C020716, MELO3C020717, MELO3C020723, MELO3C020725, MELO3C020737, MELO3C020747, MELO3C020790, MELO3C020792, MELO3C020799, MELO3C020801, MELO3C020803, MELO3C020814, MELO3C020819, MELO3C020826,
MELO3C020831, MELO3C020845, MELO3C020850, MELO3C020856, MELO3C020865, MELO3C020869, MELO3C020873, MELO3C020877, MELO3C020878, MELO3C020885, MELO3C020890, MELO3C020894, MELO3C020915, MELO3C020917, MELO3C020918, MELO3C020920, MELO3C020940, MELO3C020941, MELO3C020948, MELO3C020949, MELO3C020950, MELO3C020953, MELO3C020954, MELO3C020958, MELO3C020964,
MELO3C020975, MELO3C020976, MELO3C020981, MELO3C020983, MELO3C020998, MELO3C021005, MELO3C021009, MELO3C021012, MELO3C021014, MELO3C021017, MELO3C021024, MELO3C021025, MELO3C021027, MELO3C021029, MELO3C021033, MELO3C021039, MELO3C021062, MELO3C021068, MELO3C021069, MELO3C021073, MELO3C021083, MELO3C021084, MELO3C021089, MELO3C021091, MELO3C021094,
MELO3C021097, MELO3C021102, MELO3C021113, MELO3C021119, MELO3C021121, MELO3C021125, MELO3C021128, MELO3C021145, MELO3C021167, MELO3C021174, MELO3C021178, MELO3C021186, MELO3C021190, MELO3C021209, MELO3C021214, MELO3C021221, MELO3C021235, MELO3C021239, MELO3C021244, MELO3C021250, MELO3C021251, MELO3C021252, MELO3C021256, MELO3C021263, MELO3C021264,
MELO3C021273, MELO3C021281, MELO3C021292, MELO3C021295, MELO3C021312, MELO3C021315, MELO3C021319, MELO3C021320, MELO3C021324, MELO3C021329, MELO3C021332, MELO3C021338, MELO3C021339, MELO3C021357, MELO3C021365, MELO3C021383, MELO3C021384, MELO3C021388, MELO3C021398, MELO3C021399, MELO3C021401, MELO3C021417, MELO3C021419, MELO3C021424, MELO3C021426,
MELO3C021447, MELO3C021482, MELO3C021486, MELO3C021487, MELO3C021490, MELO3C021505, MELO3C021507, MELO3C021513, MELO3C021514, MELO3C021516, MELO3C021529, MELO3C021537, MELO3C021543, MELO3C021548, MELO3C021558, MELO3C021559, MELO3C021574, MELO3C021576, MELO3C021594, MELO3C021606, MELO3C021611, MELO3C021613, MELO3C021635, MELO3C021649, MELO3C021656,
MELO3C021657, MELO3C021665, MELO3C021669, MELO3C021674, MELO3C021680, MELO3C021682, MELO3C021684, MELO3C021693, MELO3C021697, MELO3C021699, MELO3C021706, MELO3C021710, MELO3C021715, MELO3C021725, MELO3C021732, MELO3C021734, MELO3C021748, MELO3C021754, MELO3C021756, MELO3C021772, MELO3C021774, MELO3C021788, MELO3C021792, MELO3C021794, MELO3C021804,
MELO3C021808, MELO3C021817, MELO3C021820, MELO3C021826, MELO3C021830, MELO3C021833, MELO3C021838, MELO3C021840, MELO3C021844, MELO3C021845, MELO3C021846, MELO3C021848, MELO3C021849, MELO3C021854, MELO3C021894, MELO3C021896, MELO3C021906, MELO3C021907, MELO3C021909, MELO3C021910, MELO3C021912, MELO3C021925, MELO3C021941, MELO3C021942, MELO3C021949,
MELO3C021957, MELO3C021958, MELO3C021962, MELO3C021964, MELO3C021967, MELO3C021970, MELO3C021978, MELO3C021985, MELO3C021994, MELO3C022008, MELO3C022010, MELO3C022020, MELO3C022025, MELO3C022026, MELO3C022027, MELO3C022028, MELO3C022035, MELO3C022041, MELO3C022053, MELO3C022056, MELO3C022057, MELO3C022059, MELO3C022064, MELO3C022068, MELO3C022075,
MELO3C022076, MELO3C022090, MELO3C022091, MELO3C022102, MELO3C022113, MELO3C022117, MELO3C022132, MELO3C022147, MELO3C022152, MELO3C022156, MELO3C022161, MELO3C022176, MELO3C022177, MELO3C022182, MELO3C022195, MELO3C022197, MELO3C022198, MELO3C022205, MELO3C022214, MELO3C022222, MELO3C022223, MELO3C022226, MELO3C022233, MELO3C022240, MELO3C022241,
MELO3C022250, MELO3C022251, MELO3C022252, MELO3C022259, MELO3C022261, MELO3C022264, MELO3C022269, MELO3C022270, MELO3C022281, MELO3C022282, MELO3C022300, MELO3C022315, MELO3C022340, MELO3C022342, MELO3C022343, MELO3C022350, MELO3C022355, MELO3C022365, MELO3C022367, MELO3C022369, MELO3C022372, MELO3C022383, MELO3C022389, MELO3C022390, MELO3C022401,
MELO3C022402, MELO3C022408, MELO3C022409, MELO3C022410, MELO3C022425, MELO3C022426, MELO3C022428, MELO3C022431, MELO3C022472, MELO3C022475, MELO3C022476, MELO3C022482, MELO3C022485, MELO3C022489, MELO3C022505, MELO3C022507, MELO3C022508, MELO3C022512, MELO3C022513, MELO3C022516, MELO3C022520, MELO3C022525, MELO3C022526, MELO3C022532, MELO3C022555,
MELO3C022557, MELO3C022563, MELO3C022565, MELO3C022566, MELO3C022571, MELO3C022572, MELO3C022576, MELO3C022578, MELO3C022594, MELO3C022595, MELO3C022601, MELO3C022609, MELO3C022614, MELO3C022620, MELO3C022621, MELO3C022627, MELO3C022629, MELO3C022639, MELO3C022641, MELO3C022644, MELO3C022646, MELO3C022647, MELO3C022651, MELO3C022672, MELO3C022674,
MELO3C022675, MELO3C022704, MELO3C022705, MELO3C022711, MELO3C022717, MELO3C022729, MELO3C022731, MELO3C022732, MELO3C022733, MELO3C022747, MELO3C022754, MELO3C022765, MELO3C022766, MELO3C022768, MELO3C022778, MELO3C022779, MELO3C022781, MELO3C022789, MELO3C022790, MELO3C022792, MELO3C022794, MELO3C022797, MELO3C022806, MELO3C022817, MELO3C022823,
MELO3C022830, MELO3C022832, MELO3C022835, MELO3C022837, MELO3C022838, MELO3C022839, MELO3C022840, MELO3C022843, MELO3C022845, MELO3C022850, MELO3C022857, MELO3C022869, MELO3C022876, MELO3C022878, MELO3C022879, MELO3C022887, MELO3C022893, MELO3C022903, MELO3C022905, MELO3C022906, MELO3C022907, MELO3C022914, MELO3C022918, MELO3C022919, MELO3C022928,
MELO3C022937, MELO3C022950, MELO3C022952, MELO3C022955, MELO3C022956, MELO3C022963, MELO3C022967, MELO3C022969, MELO3C022975, MELO3C022982, MELO3C022996, MELO3C022998, MELO3C023000, MELO3C023003, MELO3C023005, MELO3C023008, MELO3C023009, MELO3C023012, MELO3C023019, MELO3C023021, MELO3C023025, MELO3C023031, MELO3C023036, MELO3C023038, MELO3C023047,
MELO3C023051, MELO3C023055, MELO3C023077, MELO3C023086, MELO3C023087, MELO3C023094, MELO3C023101, MELO3C023106, MELO3C023111, MELO3C023117, MELO3C023121, MELO3C023125, MELO3C023130, MELO3C023136, MELO3C023145, MELO3C023155, MELO3C023160, MELO3C023163, MELO3C023164, MELO3C023165, MELO3C023167, MELO3C023171, MELO3C023175, MELO3C023184, MELO3C023186,
MELO3C023188, MELO3C023198, MELO3C023200, MELO3C023201, MELO3C023210, MELO3C023218, MELO3C023222, MELO3C023226, MELO3C023229, MELO3C023234, MELO3C023237, MELO3C023239, MELO3C023241, MELO3C023245, MELO3C023253, MELO3C023254, MELO3C023256, MELO3C023257, MELO3C023258, MELO3C023266, MELO3C023271, MELO3C023289, MELO3C023301, MELO3C023305, MELO3C023306,
MELO3C023308, MELO3C023310, MELO3C023311, MELO3C023321, MELO3C023326, MELO3C023329, MELO3C023330, MELO3C023341, MELO3C023348, MELO3C023353, MELO3C023356, MELO3C023360, MELO3C023362, MELO3C023377, MELO3C023381, MELO3C023388, MELO3C023395, MELO3C023403, MELO3C023407, MELO3C023408, MELO3C023414, MELO3C023416, MELO3C023428, MELO3C023432, MELO3C023433,
MELO3C023435, MELO3C023436, MELO3C023443, MELO3C023444, MELO3C023445, MELO3C023454, MELO3C023456, MELO3C023459, MELO3C023462, MELO3C023463, MELO3C023465, MELO3C023471, MELO3C023494, MELO3C023495, MELO3C023504, MELO3C023513, MELO3C023517, MELO3C023518, MELO3C023519, MELO3C023522, MELO3C023525, MELO3C023531, MELO3C023542, MELO3C023549, MELO3C023553,
MELO3C023556, MELO3C023565, MELO3C023591, MELO3C023592, MELO3C023603, MELO3C023605, MELO3C023622, MELO3C023628, MELO3C023633, MELO3C023634, MELO3C023638, MELO3C023642, MELO3C023643, MELO3C023652, MELO3C023655, MELO3C023662, MELO3C023666, MELO3C023671, MELO3C023677, MELO3C023689, MELO3C023701, MELO3C023713, MELO3C023728, MELO3C023732, MELO3C023735,
MELO3C023746, MELO3C023758, MELO3C023761, MELO3C023765, MELO3C023766, MELO3C023770, MELO3C023773, MELO3C023777, MELO3C023802, MELO3C023804, MELO3C023807, MELO3C023812, MELO3C023824, MELO3C023828, MELO3C023831, MELO3C023847, MELO3C023848, MELO3C023855, MELO3C023863, MELO3C023866, MELO3C023868, MELO3C023871, MELO3C023873, MELO3C023879, MELO3C023884,
MELO3C023888, MELO3C023892, MELO3C023909, MELO3C023910, MELO3C023916, MELO3C023921, MELO3C023924, MELO3C023932, MELO3C023934, MELO3C023935, MELO3C023940, MELO3C023944, MELO3C023949, MELO3C023952, MELO3C023954, MELO3C023967, MELO3C023969, MELO3C023974, MELO3C023981, MELO3C023986, MELO3C023999, MELO3C024014, MELO3C024022, MELO3C024025, MELO3C024026,
MELO3C024027, MELO3C024030, MELO3C024031, MELO3C024038, MELO3C024060, MELO3C024062, MELO3C024066, MELO3C024068, MELO3C024075, MELO3C024078, MELO3C024080, MELO3C024086, MELO3C024091, MELO3C024096, MELO3C024098, MELO3C024113, MELO3C024114, MELO3C024117, MELO3C024124, MELO3C024129, MELO3C024133, MELO3C024134, MELO3C024137, MELO3C024143, MELO3C024144,
MELO3C024145, MELO3C024147, MELO3C024155, MELO3C024170, MELO3C024173, MELO3C024178, MELO3C024180, MELO3C024184, MELO3C024201, MELO3C024203, MELO3C024209, MELO3C024212, MELO3C024213, MELO3C024216, MELO3C024219, MELO3C024221, MELO3C024226, MELO3C024241, MELO3C024255, MELO3C024259, MELO3C024277, MELO3C024286, MELO3C024289, MELO3C024295, MELO3C024296,
MELO3C024301, MELO3C024306, MELO3C024315, MELO3C024320, MELO3C024327, MELO3C024336, MELO3C024347, MELO3C024357, MELO3C024367, MELO3C024373, MELO3C024376, MELO3C024377, MELO3C024381, MELO3C024387, MELO3C024389, MELO3C024392, MELO3C024438, MELO3C024441, MELO3C024447, MELO3C024449, MELO3C024451, MELO3C024459, MELO3C024478, MELO3C024484, MELO3C024489,
MELO3C024496, MELO3C024499, MELO3C024500, MELO3C024504, MELO3C024506, MELO3C024510, MELO3C024512, MELO3C024519, MELO3C024524, MELO3C024526, MELO3C024535, MELO3C024537, MELO3C024541, MELO3C024542, MELO3C024570, MELO3C024572, MELO3C024577, MELO3C024579, MELO3C024581, MELO3C024587, MELO3C024594, MELO3C024599, MELO3C024609, MELO3C024618, MELO3C024622,
MELO3C024634, MELO3C024640, MELO3C024653, MELO3C024656, MELO3C024662, MELO3C024664, MELO3C024665, MELO3C024669, MELO3C024693, MELO3C024698, MELO3C024702, MELO3C024720, MELO3C024721, MELO3C024723, MELO3C024724, MELO3C024732, MELO3C024736, MELO3C024737, MELO3C024738, MELO3C024739, MELO3C024745, MELO3C024748, MELO3C024757, MELO3C024770, MELO3C024778,
MELO3C024784, MELO3C024785, MELO3C024792, MELO3C024797, MELO3C024798, MELO3C024799, MELO3C024801, MELO3C024817, MELO3C024820, MELO3C024825, MELO3C024829, MELO3C024830, MELO3C024832, MELO3C024840, MELO3C024863, MELO3C024866, MELO3C024868, MELO3C024879, MELO3C024900, MELO3C024912, MELO3C024920, MELO3C024925, MELO3C024926, MELO3C024929, MELO3C024933,
MELO3C024934, MELO3C024942, MELO3C024943, MELO3C024951, MELO3C024957, MELO3C024959, MELO3C024963, MELO3C024964, MELO3C024967, MELO3C024972, MELO3C024975, MELO3C024976, MELO3C024982, MELO3C024989, MELO3C024994, MELO3C024996, MELO3C024999, MELO3C025005, MELO3C025011, MELO3C025012, MELO3C025014, MELO3C025025, MELO3C025034, MELO3C025049, MELO3C025050,
MELO3C025051, MELO3C025083, MELO3C025085, MELO3C025091, MELO3C025095, MELO3C025096, MELO3C025100, MELO3C025117, MELO3C025121, MELO3C025123, MELO3C025133, MELO3C025136, MELO3C025137, MELO3C025138, MELO3C025145, MELO3C025152, MELO3C025163, MELO3C025164, MELO3C025167, MELO3C025172, MELO3C025180, MELO3C025186, MELO3C025187, MELO3C025191, MELO3C025195,
MELO3C025200, MELO3C025201, MELO3C025202, MELO3C025206, MELO3C025212, MELO3C025213, MELO3C025221, MELO3C025233, MELO3C025250, MELO3C025251, MELO3C025270, MELO3C025285, MELO3C025286, MELO3C025290, MELO3C025298, MELO3C025299, MELO3C025321, MELO3C025324, MELO3C025332, MELO3C025338, MELO3C025342, MELO3C025349, MELO3C025351, MELO3C025356, MELO3C025357,
MELO3C025360, MELO3C025362, MELO3C025366, MELO3C025367, MELO3C025370, MELO3C025375, MELO3C025383, MELO3C025387, MELO3C025402, MELO3C025407, MELO3C025410, MELO3C025411, MELO3C025418, MELO3C025420, MELO3C025423, MELO3C025430, MELO3C025436, MELO3C025440, MELO3C025442, MELO3C025445, MELO3C025449, MELO3C025457, MELO3C025462, MELO3C025468, MELO3C025469,
MELO3C025480, MELO3C025485, MELO3C025493, MELO3C025504, MELO3C025505, MELO3C025506, MELO3C025512, MELO3C025513, MELO3C025516, MELO3C025517, MELO3C025519, MELO3C025521, MELO3C025528, MELO3C025529, MELO3C025557, MELO3C025566, MELO3C025576, MELO3C025581, MELO3C025582, MELO3C025584, MELO3C025588, MELO3C025597, MELO3C025598, MELO3C025608, MELO3C025611,
MELO3C025612, MELO3C025620, MELO3C025623, MELO3C025644, MELO3C025653, MELO3C025655, MELO3C025656, MELO3C025671, MELO3C025686, MELO3C025697, MELO3C025706, MELO3C025709, MELO3C025716, MELO3C025717, MELO3C025719, MELO3C025725, MELO3C025742, MELO3C025743, MELO3C025745, MELO3C025761, MELO3C025770, MELO3C025774, MELO3C025780, MELO3C025788, MELO3C025792,
MELO3C025797, MELO3C025800, MELO3C025805, MELO3C025808, MELO3C025817, MELO3C025837, MELO3C025847, MELO3C025854, MELO3C025856, MELO3C025868, MELO3C025873, MELO3C025876, MELO3C025885, MELO3C025904, MELO3C025907, MELO3C025940, MELO3C025941, MELO3C025950, MELO3C025954, MELO3C025958, MELO3C025966, MELO3C025968, MELO3C025971, MELO3C025973, MELO3C025982,
MELO3C025983, MELO3C025986, MELO3C025992, MELO3C026002, MELO3C026008, MELO3C026014, MELO3C026019, MELO3C026025, MELO3C026028, MELO3C026029, MELO3C026031, MELO3C026032, MELO3C026040, MELO3C026046, MELO3C026077, MELO3C026078, MELO3C026083, MELO3C026100, MELO3C026105, MELO3C026108, MELO3C026111, MELO3C026113, MELO3C026115, MELO3C026120, MELO3C026127,
MELO3C026146, MELO3C026157, MELO3C026160, MELO3C026163, MELO3C026166, MELO3C026175, MELO3C026177, MELO3C026187, MELO3C026189, MELO3C026204, MELO3C026205, MELO3C026209, MELO3C026210, MELO3C026214, MELO3C026217, MELO3C026223, MELO3C026229, MELO3C026234, MELO3C026237, MELO3C026241, MELO3C026251, MELO3C026253, MELO3C026283, MELO3C026285, MELO3C026291,
MELO3C026292, MELO3C026302, MELO3C026303, MELO3C026306, MELO3C026311, MELO3C026316, MELO3C026322, MELO3C026332, MELO3C026342, MELO3C026347, MELO3C026358, MELO3C026359, MELO3C026371, MELO3C026372, MELO3C026376, MELO3C026379, MELO3C026381, MELO3C026389, MELO3C026393, MELO3C026402, MELO3C026407, MELO3C026414, MELO3C026419, MELO3C026421, MELO3C026426,
MELO3C026429, MELO3C026430, MELO3C026458, MELO3C026463, MELO3C026486, MELO3C026492, MELO3C026496, MELO3C026510, MELO3C026512, MELO3C026515, MELO3C026516, MELO3C026520, MELO3C026525, MELO3C026526, MELO3C026528, MELO3C026529, MELO3C026531, MELO3C026532, MELO3C026533, MELO3C026541, MELO3C026543, MELO3C026544, MELO3C026545, MELO3C026548, MELO3C026550,
MELO3C026551, MELO3C026561, MELO3C026563, MELO3C026568, MELO3C026577, MELO3C026578, MELO3C026580, MELO3C026581, MELO3C026582, MELO3C026588, MELO3C026591, MELO3C026596, MELO3C026616, MELO3C026622, MELO3C026634, MELO3C026637, MELO3C026644, MELO3C026645, MELO3C026660, MELO3C026662, MELO3C026672, MELO3C026677, MELO3C026679, MELO3C026692, MELO3C026693,
MELO3C026696, MELO3C026700, MELO3C026702, MELO3C026707, MELO3C026719, MELO3C026728, MELO3C026739, MELO3C026744, MELO3C026745, MELO3C026746, MELO3C026751, MELO3C026753, MELO3C026755, MELO3C026756, MELO3C026772, MELO3C026778, MELO3C026781, MELO3C026792, MELO3C026796, MELO3C026802, MELO3C026817, MELO3C026829, MELO3C026832, MELO3C026838, MELO3C026840,
MELO3C026843, MELO3C026846, MELO3C026857, MELO3C026858, MELO3C026861, MELO3C026863, MELO3C026864, MELO3C026866, MELO3C026872, MELO3C026879, MELO3C026882, MELO3C026884, MELO3C026888, MELO3C026892, MELO3C026908, MELO3C026932, MELO3C026939, MELO3C026946, MELO3C026947, MELO3C026954, MELO3C026961, MELO3C026986, MELO3C026988, MELO3C027001, MELO3C027011,
MELO3C027012, MELO3C027014, MELO3C027017, MELO3C027024, MELO3C027029, MELO3C027037, MELO3C027038, MELO3C027042, MELO3C027057, MELO3C027060, MELO3C027061, MELO3C027062, MELO3C027067, MELO3C027068, MELO3C027079, MELO3C027080, MELO3C027083, MELO3C027084, MELO3C027085, MELO3C027087, MELO3C027095, MELO3C027096, MELO3C027097, MELO3C027104, MELO3C027112,
MELO3C027118, MELO3C027129, MELO3C027137, MELO3C027142, MELO3C027145, MELO3C027160, MELO3C027186, MELO3C027190, MELO3C027195, MELO3C027196, MELO3C027199, MELO3C027205, MELO3C027212, MELO3C027215, MELO3C027217, MELO3C027224, MELO3C027227, MELO3C027238, MELO3C027239, MELO3C027251, MELO3C027253, MELO3C027254, MELO3C027256, MELO3C027257, MELO3C027264,
MELO3C027271, MELO3C027273, MELO3C027274, MELO3C027279, MELO3C027293, MELO3C027299, MELO3C027322, MELO3C027328, MELO3C027333, MELO3C027338, MELO3C027342, MELO3C027346, MELO3C027361, MELO3C027364, MELO3C027372, MELO3C027375, MELO3C027397, MELO3C027412, MELO3C027419, MELO3C027422, MELO3C027427
